Pathway: Growth hormone synthesis, secretion and action - Phyllostomus hastatus (greater spear-nosed bat)
KEGG pathway phas04935
Organism: Phyllostomus hastatus (greater spear-nosed bat) (Eukaryotes > Animals > Mammals > Chiroptera)
The steps and any description are KEGG's general ones. This genome's genes are matched to them by orthology.
Class: Organismal Systems > Endocrine system

Interactions and regulation (reference wiring, genes placed by orthology):
GHRH activates GHRHR.
GHRHR activates GNAS/123815116 [GNAS].
GNAS/123815116 [GNAS] activates ADCY1 group (ADCY1, ADCY2, ADCY3, ADCY4, ADCY5, ADCY6, ADCY7, ADCY8, ADCY9, ADCY10, 123821650 [ADCY10]).
ADCY1 group activates 3',5'-Cyclic AMP.
3',5'-Cyclic AMP activates PRKACB/PRKACA.
PRKACB/PRKACA activates CREB1 group (CREB1, ATF2, ATF4, CREB3L4, CREB3L1, CREB3L3, CREB3, CREB3L2, CREB5, ATF6B) by phosphorylation.
PRKACB/PRKACA indirectly activates CACNA1S group (CACNA1S, CACNA1C, CACNA1D, CACNA1F).
CREB1 group induces expression of POU1F1 and FOS.
FOS induces expression of 123816860 [GH].
POU1F1 induces expression of 123816860 [GH].
SST activates SSTR1 group (SSTR1, SSTR2, SSTR3, SSTR5).
SSTR1 group activates GNAI3/GNAI1/GNAI2.
GNAI3/GNAI1/GNAI2 inhibits ADCY1 group.
GHRL activates GHSR.
GHSR activates GNA11/123819693 [GNAQ].
GHSR binds MRAP2.
GNA11/123819693 [GNAQ] activates PLCB2 group (PLCB2, PLCB1, PLCB4, PLCB3).
PLCB2 group activates Diacylglycerol and D-myo-Inositol 1,4,5-trisphosphate.
Diacylglycerol activates PRKCA/PRKCB/PRKCG.
D-myo-Inositol 1,4,5-trisphosphate activates ITPR1/ITPR2/ITPR3.
Calcium cation activates PRKCA/PRKCB/PRKCG.
PRKCA/PRKCB/PRKCG activates CACNA1S group.
123816860 [GH] activates GHR.
GHR activates JAK2.
JAK2 activates PLCG1/PLCG2, SHC1 group (SHC1, SHC2, SHC3, SHC4), STAT1 group (STAT1, STAT3, STAT5B, 123817091 [STAT5A]), IRS1/IRS2/IRS4 and PTK2.
PLCG1/PLCG2 activates Diacylglycerol and D-myo-Inositol 1,4,5-trisphosphate.
SHC1 group activates GRB2.
GRB2 activates SOS2/SOS1.
SOS2/SOS1 activates HRAS/KRAS/NRAS.
HRAS/KRAS/NRAS activates RAF1.
RAF1 activates MAP2K1/MAP2K2 by phosphorylation.
MAP2K1/MAP2K2 activates MAPK1/MAPK3 by phosphorylation.
MAPK1/MAPK3 induces expression of IGF1, JUNB, SOCS1/SOCS2/SOCS3, IGFALS, FOS and IGFBP3.
IRS1/IRS2/IRS4 activates PIK3R1 group (PIK3R1, PIK3R2, PIK3CA, PIK3CB, PIK3CD, 123832298 [PIK3R1_2_3]).
PIK3R1 group activates AKT1/AKT2/AKT3.
AKT1/AKT2/AKT3 inhibits GSK3B.
AKT1/AKT2/AKT3 indirectly activates MTOR.
MTOR induces expression of IGF1, JUNB, SOCS1/SOCS2/SOCS3, IGFALS, FOS and IGFBP3.
GSK3B represses expression of IGF1, JUNB, SOCS1/SOCS2/SOCS3, IGFALS, FOS and IGFBP3.
STAT1 group induces expression of IGF1, JUNB, SOCS1/SOCS2/SOCS3, IGFALS, FOS and IGFBP3.
PTK2 activates BCAR1 and CRKL/CRK.
CRKL/CRK activates MAP3K1.
MAP3K1 activates MAP2K3/MAP2K4/MAP2K6 by phosphorylation.
MAP2K3/MAP2K4/MAP2K6 activates MAPK10/MAPK9/MAPK8 and MAPK12 group (MAPK12, MAPK11, MAPK13, MAPK14) by phosphorylation.
BCAR1 activates MAP3K1.

Genes:
PIK3CA (123826750): phosphatidylinositol 4,5-bisphosphate 3-kinase catalytic subunit alpha isoform [K00922; EC 2.7.1.153]
PIK3CB (123830565): phosphatidylinositol 4,5-bisphosphate 3-kinase catalytic subunit beta isoform isoform X1 [K00922; EC 2.7.1.153]
PIK3CD (123831922): phosphatidylinositol 4,5-bisphosphate 3-kinase catalytic subunit delta isoform isoform X1 [K00922; EC 2.7.1.153]
PLCG1 (123814793): 1-phosphatidylinositol 4,5-bisphosphate phosphodiesterase gamma-1 isoform X1 [K01116; EC 3.1.4.11]
PIK3R1 (123824527): phosphatidylinositol 3-kinase regulatory subunit alpha isoform X1 [K02649]
PIK3R2 (123828291): phosphatidylinositol 3-kinase regulatory subunit beta [K02649]
123832298: phosphatidylinositol 3-kinase regulatory subunit gamma isoform X1 [K02649]
PRKCA (123817558): protein kinase C alpha type [K02677; EC 2.7.11.13]
HRAS (123807317): GTPase HRas isoform X1 [K02833]
GSK3B (123827255): glycogen synthase kinase-3 beta isoform X1 [K03083; EC 2.7.11.26]
SOS2 (123807983): son of sevenless homolog 2 isoform X1 [K03099]
SOS1 (123811120): son of sevenless homolog 1 isoform X1 [K03099]
SSTR1 (123825322): somatostatin receptor type 1 isoform X1 [K04217]
SSTR2 (123817336): somatostatin receptor type 2 [K04218]
SSTR3 (123816157): somatostatin receptor type 3 [K04219]
SSTR5 (123825676): somatostatin receptor type 5 [K04221]
GHSR (123826967): growth hormone secretagogue receptor type 1 [K04284]
PRKACB (123816440): cAMP-dependent protein kinase catalytic subunit beta isoform X1 [K04345; EC 2.7.11.11]
PRKACA (123828245): cAMP-dependent protein kinase catalytic subunit alpha [K04345; EC 2.7.11.11]
GRB2 (123817350): growth factor receptor-bound protein 2 [K04364]
RAF1 (123814364): RAF proto-oncogene serine/threonine-protein kinase isoform X1 [K04366; EC 2.7.11.1]
MAP2K1 (123808110): dual specificity mitogen-activated protein kinase kinase 1 isoform X1 [K04368; EC 2.7.12.2]
MAP2K2 (123813640): dual specificity mitogen-activated protein kinase kinase 2 [K04369; EC 2.7.12.2]
MAPK1 (123806569): mitogen-activated protein kinase 1 [K04371; EC 2.7.11.24]
MAPK3 (123825523): mitogen-activated protein kinase 3 [K04371; EC 2.7.11.24]
ATF4 (123816126): cyclic AMP-dependent transcription factor ATF-4 [K04374]
FOS (123808226): proto-oncogene c-Fos [K04379]
MAP3K1 (123819501): mitogen-activated protein kinase kinase kinase 1 [K04416; EC 2.7.11.25]
MAP2K4 (123809359): dual specificity mitogen-activated protein kinase kinase 4 isoform X1 [K04430; EC 2.7.12.2]
MAP2K3 (123809430): dual specificity mitogen-activated protein kinase kinase 3 isoform X1 [K04432; EC 2.7.12.2]
MAP2K6 (123817154): dual specificity mitogen-activated protein kinase kinase 6 isoform X1 [K04433; EC 2.7.12.2]
CRKL (123806597): crk-like protein isoform X1 [K04438]
CRK (123817321): adapter molecule crk isoform X1 [K04438]
MAPK10 (123806902): mitogen-activated protein kinase 10 isoform X1 [K04440; EC 2.7.11.24]
MAPK9 (123807193): mitogen-activated protein kinase 9 isoform X1 [K04440; EC 2.7.11.24]
MAPK8 (123820887): mitogen-activated protein kinase 8 isoform X1 [K04440; EC 2.7.11.24]
MAPK12 (123816206): mitogen-activated protein kinase 12 [K04441; EC 2.7.11.24]
MAPK11 (123816247): mitogen-activated protein kinase 11 isoform X1 [K04441; EC 2.7.11.24]
MAPK13 (123822258): mitogen-activated protein kinase 13 [K04441; EC 2.7.11.24]
MAPK14 (123822259): mitogen-activated protein kinase 14 isoform X1 [K04441; EC 2.7.11.24]
JAK2 (123819931): tyrosine-protein kinase JAK2 isoform X1 [K04447; EC 2.7.10.2]
ATF2 (123808666): cyclic AMP-dependent transcription factor ATF-2 isoform X1 [K04450]
AKT1 (123808608): RAC-alpha serine/threonine-protein kinase [K04456; EC 2.7.11.1]
AKT2 (123823743): RAC-beta serine/threonine-protein kinase [K04456; EC 2.7.11.1]
AKT3 (123832297): RAC-gamma serine/threonine-protein kinase [K04456; EC 2.7.11.1]
CREBBP (123807079): CREB-binding protein isoform X1 [K04498; EC 2.3.1.48]
EP300 (123816025): histone acetyltransferase p300 isoform X1 [K04498; EC 2.3.1.48]
GHRHR (123811904): growth hormone-releasing hormone receptor [K04584]
GNAI3 (123804401): guanine nucleotide-binding protein G(i) subunit alpha-3 [K04630]
GNAI1 (123811789): guanine nucleotide-binding protein G(i) subunit alpha-1 [K04630]
GNAI2 (123830671): guanine nucleotide-binding protein G(i) subunit alpha-2 [K04630]
123815116: guanine nucleotide-binding protein G(s) subunit alpha [K04632]
GNAS (123815292): guanine nucleotide-binding protein G(s) subunit alpha isoforms XLas isoform X1 [K04632]
123819693: guanine nucleotide-binding protein G(q) subunit alpha [K04634]
GNA11 (123813822): guanine nucleotide-binding protein subunit alpha-11 [K04635]
STAT3 (123816770): signal transducer and activator of transcription 3 isoform X1 [K04692]
SOCS1 (123806422): suppressor of cytokine signaling 1 [K04694]
SOCS2 (123813545): suppressor of cytokine signaling 2 [K04695]
SOCS3 (123816752): suppressor of cytokine signaling 3 [K04696]
CACNA1C (123813423): voltage-dependent L-type calcium channel subunit alpha-1C [K04850]
CACNA1D (123814577): voltage-dependent L-type calcium channel subunit alpha-1D isoform X1 [K04851]
CACNA1F (123832713): voltage-dependent L-type calcium channel subunit alpha-1F [K04853]
CACNA1S (123832334): voltage-dependent L-type calcium channel subunit alpha-1S isoform X1 [K04857]
ITPR1 (123830469): inositol 1,4,5-trisphosphate receptor type 1 isoform X1 [K04958]
ITPR2 (123812354): inositol 1,4,5-trisphosphate receptor type 2 [K04959]
ITPR3 (123815944): inositol 1,4,5-trisphosphate receptor type 3 isoform X1 [K04960]
GHR (123824618): growth hormone receptor isoform X1 [K05080]
SST (123827268): somatostatin [K05237]
GHRL (123814533): appetite-regulating hormone isoform X1 [K05254]
GHRH (123815393): somatoliberin [K05260]
123816860: growth hormone [K05438]
IGF1 (123810596): insulin-like growth factor I isoform X1 [K05459]
PTK2 (123833261): focal adhesion kinase 1 isoform X1 [K05725; EC 2.7.10.2]
BCAR1 (123805863): breast cancer anti-estrogen resistance protein 1 isoform X1 [K05726]
PLCB2 (123808665): 1-phosphatidylinositol 4,5-bisphosphate phosphodiesterase beta-2 isoform X1 [K05858; EC 3.1.4.11]
PLCB1 (123814755): 1-phosphatidylinositol 4,5-bisphosphate phosphodiesterase beta-1 isoform X1 [K05858; EC 3.1.4.11]
PLCB4 (123814917): 1-phosphatidylinositol 4,5-bisphosphate phosphodiesterase beta-4 isoform X1 [K05858; EC 3.1.4.11]
PLCB3 (123829335): 1-phosphatidylinositol 4,5-bisphosphate phosphodiesterase beta-3 [K05858; EC 3.1.4.11]
PLCG2 (123805718): 1-phosphatidylinositol 4,5-bisphosphate phosphodiesterase gamma-2 [K05859; EC 3.1.4.11]
CREB1 (123828120): cyclic AMP-responsive element-binding protein 1 isoform X1 [K05870]
SHC1 (123804815): SHC-transforming protein 1 isoform X1 [K06279]
IRS2 (123807405): insulin receptor substrate 2 isoform X1 [K07187]
MTOR (123831556): serine/threonine-protein kinase mTOR [K07203; EC 2.7.11.1]
KRAS (123812406): GTPase KRas isoform X1 [K07827]
NRAS (123804414): GTPase NRas [K07828]
ADCY1 (123811468): adenylate cyclase type 1 isoform X1 [K08041; EC 4.6.1.1]
ADCY2 (123824963): adenylate cyclase type 2 [K08042; EC 4.6.1.1]
ADCY3 (123822448): adenylate cyclase type 3 isoform X1 [K08043; EC 4.6.1.1]
ADCY4 (123820487): adenylate cyclase type 4 isoform X1 [K08044; EC 4.6.1.1]
ADCY5 (123826843): adenylate cyclase type 5 isoform X1 [K08045; EC 4.6.1.1]
ADCY6 (123812947): adenylate cyclase type 6 [K08046; EC 4.6.1.1]
ADCY7 (123805699): adenylate cyclase type 7 isoform X1 [K08047; EC 4.6.1.1]
ADCY8 (123833093): adenylate cyclase type 8 [K08048; EC 4.6.1.1]
ADCY9 (123807136): adenylate cyclase type 9 [K08049; EC 4.6.1.1]
JUNB (123828298): transcription factor jun-B [K09028]
CREB5 (123811809): cyclic AMP-responsive element-binding protein 5 isoform X1 [K09047]
CREB3L4 (123804840): cyclic AMP-responsive element-binding protein 3-like protein 4 [K09048]
CREB3L1 (123810038): cyclic AMP-responsive element-binding protein 3-like protein 1 isoform X1 [K09048]
CREB3L3 (123813639): cyclic AMP-responsive element-binding protein 3-like protein 3 isoform X1 [K09048]
CREB3 (123819667): cyclic AMP-responsive element-binding protein 3 isoform X1 [K09048]
CREB3L2 (123829665): cyclic AMP-responsive element-binding protein 3-like protein 2 isoform X1 [K09048]
ATF6B (123810486): cyclic AMP-dependent transcription factor ATF-6 beta isoform X1 [K09049]
POU1F1 (123827294): pituitary-specific positive transcription factor 1 isoform X1 [K09363]
IGFBP3 (123812162): insulin-like growth factor-binding protein 3 [K10138]
STAT1 (123816523): signal transducer and activator of transcription 1-alpha/beta isoform X1 [K11220]
123817091: LOW QUALITY PROTEIN: signal transducer and activator of transcription 5A-like [K11223]
STAT5B (123816875): signal transducer and activator of transcription 5B isoform X1 [K11224]
ADCY10 (123818437): adenylate cyclase type 10 [K11265; EC 4.6.1.1]
123821650: adenylate cyclase 10 [K11265; EC 4.6.1.1]
IRS1 (123828676): insulin receptor substrate 1 [K16172]
IGFALS (123807172): insulin-like growth factor-binding protein complex acid labile subunit [K17256]
IRS4 (123805137): insulin receptor substrate 4 [K17446]
SHC2 (123813838): SHC-transforming protein 2 [K17447]
SHC3 (123815569): SHC-transforming protein 3 isoform X1 [K17448]
SHC4 (123808639): SHC-transforming protein 4 [K17449]
PRKCB (123825494): protein kinase C beta type isoform X1 [K19662; EC 2.7.11.13]
PRKCG (123824140): protein kinase C gamma type [K19663; EC 2.7.11.13]
MRAP2 (123821753): melanocortin-2 receptor accessory protein 2 [K25968]
